Organism: Sphaerochaeta pleomorpha Grapes, genome GCF_000236685.1 (Spirochaetota); 5 of 7 orthologous groups of one pathway present.

- PncA, Ureidoacrylate amidohydrolase (COG1335; EC 3.5.1.110): SPIGRAPES_RS00370 (WP_014268788.1, 183 aa), SPIGRAPES_RS06420 (WP_014269955.1, 167 aa), SPIGRAPES_RS11935 (WP_014271004.1, 214 aa)
- RidA, Enamine deaminase RidA (COG0251; EC 3.5.99.10): SPIGRAPES_RS14615 (WP_014271528.1, 134 aa), SPIGRAPES_RS15390 (WP_014271681.1, 127 aa)
- NfnB, Malonic semialdehyde reductase (COG0778; EC 1.1.1.298): SPIGRAPES_RS01190 (WP_014268953.1, 174 aa), SPIGRAPES_RS05265 (WP_014269735.1, 202 aa), SPIGRAPES_RS08375 (WP_014270328.1, 168 aa), SPIGRAPES_RS08515 (WP_014270353.1, 168 aa), SPIGRAPES_RS09185 (WP_041384570.1, 261 aa), SPIGRAPES_RS11380 (WP_014270902.1, 242 aa), SPIGRAPES_RS12680 (WP_014271145.1, 167 aa)
- RutF, NADH-flavin reductase (COG1853; EC 1.5.1.42): SPIGRAPES_RS06590 (WP_014269989.1, 171 aa)
- UraA, Xanthine/uracil permease (COG2233): SPIGRAPES_RS11090 (WP_014270843.1, 441 aa), SPIGRAPES_RS11600 (WP_014270942.1, 429 aa)
Not found in this genome: SsuD (COG2141), YdfG (COG4221)

Pathway or system: Pyrimidine degradation.
